AGORA2 Clostridium hiranonis TO 931 DSM 13275, a genome-scale metabolic model of Clostridium hiranonis TO 931 DSM 13275: subsystems with one or two reactions

Aminobenzoate degradation
1. 4-Nitrophenyl phosphate phosphohydrolase (4NTPPH2), EC 3.1.3.1, 3.1.3.2, 3.1.3.41
   4-nitrophenyl phosphate(2-) + H2O => H+ + phosphate + 4-Hydroxynitrobenzene, p-Nitrophenol  (cytosol)
   Genes: 500633.7.peg.83

Fatty acid oxidation
1. Acetyl Coenzyme A Acp Transacylase (ACOATA), EC 2.3.1.38
   acyl carrier protein + Acetyl-CoA <=> Acetyl-ACP + CoA  (cytosol)
   Genes: 500633.7.peg.895 and 500633.7.peg.900
2. Malonyl Coenzyme A-Acp Transacylase (MCOATA), EC 2.3.1.85
   acyl carrier protein + Malonyl-CoA <=> CoA + Malonyl-[acyl-carrier protein]  (cytosol)
   Genes: 500633.7.peg.897

Phosphonate and phosphinate metabolism
1. 2 aminoethylphosphonate pyruvate transaminase (AEPPT), EC 2.6.1.37
   (2-Aminoethyl)phosphonate + Pyruvate => L-alanine + Phosphonoacetaldehyde  (cytosol)
   Genes: 500633.7.peg.1624

Drug metabolism
1. Glycerone Phosphate Phosphohydrolase (Fostamatinib) (ALKP_R788e)
   O2 [extracellular space] + R788 (Fostamatinib) [extracellular space] => CO2 [extracellular space] + H+ [cytosol] + phosphate [cytosol] + R406 [extracellular space]
   Genes: 500633.7.83.peg
2. Cytidine Deaminase (Gemcitabine) (DFDCYTDD)
   Gemcitabine + H2O + H+ => 2,2-Difluorodeoxyuridine + Ammonium  (cytosol)
   Genes: 500633.7.1749.peg

Biotin metabolism
1. biotin-[acetyl-CoA-carboxylase] ligase, irreversible (BACCLi), EC 6.2.1.11, 6.3.4.9, 6.3.4.10, 6.3.4.11, 6.3.4.15
   Biotinyl-5-AMP + Diphosphate => ATP + Biotin + H+  (cytosol)
   Genes: 500633.7.peg.1530
2. biotin-carboxyl-carrier-protein:carbon-dioxide ligase (ADP-forming) (BTNCLi)
   Holocarboxylase (biotin covalent bound to Lys residue of apoC) + ATP + Bicarbonate => ADP + Carboxybiotin-carboxyl-carrier protein + H+ + phosphate  (cytosol)
   Genes: 500633.7.peg.1278 and 500633.7.peg.1279 and 500633.7.peg.1530

Benzoate degradation
1. 4-carboxymuconolactone decarboxylase (CMLDC), EC 4.1.1.44
   2-Carboxy-2,5-dihydro-5-oxofuran-2-acetate + H+ => 5-Oxo-4,5-dihydrofuran-2-acetate + CO2  (cytosol)
   Genes: 500633.7.peg.1903
2. muconate cycloisomerase (MUCCYCI), EC 5.5.1.1
   cis,cis-Muconate + H+ <=> mucolactone  (cytosol)
   Genes: 500633.7.peg.1937

Starch and sucrose metabolism
1. beta-fructofuranosidase (FFSD), EC 3.2.1.26
   H2O + Sucrose 6-phosphate => D-Fructose + D-Glucose 6-phosphate  (cytosol)
   Genes: 500633.7.peg.795

Urea cycle
1. L-Glutamate 5-Semialdehyde Dehydratase (Spontaneous) (G5SADs)
   L-Glutamate 5-semialdehyde => 1-Pyrroline-5-carboxylate + H2O + H+  (cytosol)
2. Spermidine Synthase (SPMS), EC 2.5.1.16
   S-Adenosylmethioninamine + Putrescine => 5-Methylthioadenosine + H+ + Spermidine  (cytosol)
   Genes: 500633.7.peg.1415

tRNA Charging
1. Glutamyl-tRNA synthetase (GLUTRS), EC 6.1.1.17
   ATP + L-glutamate + tRNA (Glu) => AMP + L-Glutamyl-tRNA(Glu) + Diphosphate  (cytosol)
   Genes: 500633.7.peg.1463

Stickland reaction
1. Betaine reductase (GLYB_R), EC 1.21.4.4
   glycine betaine + 2 H+ + NADH + phosphate => Acetyl phosphate + H2O + NAD+ + trimethylamine  (cytosol)
2. Glycine reductase (GLYR), EC 1.21.4.2
   Glycine + 2 H+ + NADH + phosphate => Acetyl phosphate + H2O + NAD+ + Ammonium  (cytosol)

Tetrahydrobiopterin metabolism
1. GTP Cyclohydrolase I (GTPCI), EC 3.5.4.16
   GTP + H2O => 7,8-dihydroneopterin 3-triphosphate(4-) + Formate + H+  (cytosol)
   Genes: 500633.7.410_1.peg

Miscellaneous
1. Carboxylic Acid Dissociation (H2CO3D), EC 4.2.1.1
   CO2 + H2O <=> H+ + Bicarbonate  (cytosol)
   Genes: 500633.7.peg.459

Histidine metabolism
1. histidinol-phosphatase (HISTP), EC 3.1.3.15
   H2O + L-Histidinol phosphate => L-Histidinol + phosphate  (cytosol)
   Genes: 500633.7.1680_11.peg or 500633.7.866_11.peg or 500633.7.867_11.peg
2. Imidazole Acetaldeyde Dehydrogenase (IMACTD), EC 1.2.1.3
   H2O + imidazole-4-acetaldehyde + NAD+ => 2 H+ + imidazol-4-ylacetate + NADH  (cytosol)
   Genes: 500633.7.peg.404

Aminophosphonate metabolism
1. phosphonoacetaldehyde hydrolase (PACTH), EC 3.11.1.1
   H2O + Phosphonoacetaldehyde => Acetaldehyde + phosphate  (cytosol)
   Genes: 500633.7.peg.1625

Oxidative phosphorylation
1. Inorganic Diphosphatase (PPA), EC 3.6.1.1
   H2O + Diphosphate => H+ + 2 phosphate  (cytosol)
   Genes: 500633.7.peg.1052

Plant polysaccharide degradation
1. raffinose hydrolyzing enzyme (RAFH), EC 3.2.1.26
   H2O + Raffinose => D-Fructose + Melibiose  (cytosol)
   Genes: 500633.7.peg.795

Selenoamino acid metabolism
1. Selenophosphate Synthase (SELNPS), EC 2.7.9.3
   ATP + H2O + Selenide => AMP + phosphate + Selenophosphate  (cytosol)
   Genes: 500633.7.peg.1859

Lipopolysaccharide biosynthesis
1. dTDP-4-dehydrorhamnose reductase, reversible (TDPDRRr), EC 1.1.1.133
   dTDP-4-dehydro-6-deoxy-L-mannose(2-) + H+ + NADPH <=> dTDP-L-rhamnose + NADP+  (cytosol)
   Genes: 500633.7.peg.1016

ROS detoxification
1. hydrogen peroxide reductase (thioredoxin) (THIORDXi), EC 1.11.1.7
   Hydrogen peroxide + Reduced thioredoxin => 2 H2O + Oxidized thioredoxin  (cytosol)
   Genes: 500633.7.peg.350 or 500633.7.peg.599

Zeatin biosynthesis
1. Thiazole tautomerase (TenI) (THZT)
   2-[(2R,5Z)-2-Carboxy-4-methylthiazol-5(2H)-ylidene]ethyl phosphate <=> 4-Methyl-5-[2-(phosphonooxy)ethyl]-1,3-thiazole-2-carboxylate  (cytosol)
   Genes: 500633.7.610_3.peg

Others
1. Peptide-methionine thioredoxin-disulfide S-oxidoreductase (TRDOXOX)
   H2O + Peptide-L-methionine + Oxidized thioredoxin <=> Peptide-L-methionine (R)-S-oxide + Reduced thioredoxin  (cytosol)
   Genes: 500633.7.peg.1125

Sulfur metabolism
1. Thioredoxin reductase (EC 1.8.1.9) (TRDRr)
   H+ + NADPH + Oxidized thioredoxin <=> NADP+ + Reduced thioredoxin  (cytosol)
   Genes: 500633.7.peg.349 or 500633.7.peg.377 or 500633.7.peg.600